EMBL GEMs Sulfurimonas hongkongensis AST 10: Arginine and proline metabolism
Organism: Sulfurimonas hongkongensis AST 10
23 reactions and 22 genes.
The model file names no subsystems; reactions are grouped by the subsystem or pathway that their identifiers have in BiGG, VMH, KEGG or MetaCyc, so a group may be only a fragment of its pathway.

- N2-Acetyl-L-ornithine + 2-Oxoglutarate <=> N-Acetyl-L-glutamate 5-semialdehyde + L-Glutamate in the cytosol. Acetylornithine transaminase (EC 2.6.1.11), encoded by WP_021286642.1.
- N-Acetyl-L-glutamate 5-semialdehyde + Nicotinamide adenine dinucleotide phosphate + Phosphate <=> N-Acetyl-L-glutamyl 5-phosphate + H+ + Nicotinamide adenine dinucleotide phosphate - reduced in the cytosol. N-acetyl-g-glutamyl-phosphate reductase (EC 1.2.1.38), encoded by WP_021287237.1.
- N-Acetyl-L-glutamate 5-semialdehyde + H2O => Acetate + L-Glutamate 5-semialdehyde in the cytosol. N-acetylornithine deacetylase, no gene assigned.
- Acetyl-CoA + L-Glutamate => N-Acetyl-L-glutamate + Coenzyme A + H+ in the cytosol. N-acetylglutamate synthase (EC 2.3.1.1), encoded by WP_021286401.1 or WP_021287004.1.
- N-Acetyl-L-glutamate + ATP => N-Acetyl-L-glutamyl 5-phosphate + ADP in the cytosol. Acetylglutamate kinase (EC 2.7.2.8), encoded by WP_021288120.1.
- ATP + L-Glutamate => ADP + L-Glutamate 5-phosphate in the cytosol. Glutamate 5-kinase (EC 2.7.2.11), encoded by WP_021288170.1 or WP_031348101.1.
- L-Glutamate 5-phosphate + H+ + Nicotinamide adenine dinucleotide phosphate - reduced => L-Glutamate 5-semialdehyde + Nicotinamide adenine dinucleotide phosphate + Phosphate in the cytosol. Glutamate-5-semialdehyde dehydrogenase (EC 1.2.1.41), encoded by WP_021288169.1.
- S-Adenosyl-L-methionine + H+ => S-Adenosylmethioninamine + CO2 in the cytosol. Adenosylmethionine decarboxylase (EC 4.1.1.50), no gene assigned.
- S-Adenosylmethioninamine + Putrescine => 5-Methylthioadenosine + H+ + Spermidine in the cytosol. Spermidine synthase (EC 2.5.1.16), encoded by WP_021288479.1.
- 5-Methylthioadenosine + H2O => 5-Methylthio-D-ribose + Adenine in the cytosol. Methylthioadenosine nucleosidase (EC 3.2.2.9), encoded by WP_021288062.1.
- ATP + Reduced glutathione + Spermidine => ADP + Glutathionylspermidine + H+ + Phosphate in the cytosol. Glutathionylspermidine synthetase (EC 6.3.1.8, 6.3.1.9), encoded by WP_021288335.1.
- Glutathionylspermidine + H2O => Reduced glutathione + Spermidine in the cytosol. Glutathionylspermidine amidase (EC 3.5.1.-, 3.5.1.78), encoded by WP_021288335.1.
- H2O + L-Prolinylglycine => Glycine + L-Proline in the cytosol. Aminopeptidase (pro-gly), encoded by WP_021286515.1 or WP_021287632.1.
- Flavin adenine dinucleotide oxidized + L-Proline => 1-Pyrroline-5-carboxylate + Flavin adenine dinucleotide reduced + H+ in the cytosol. Proline dehydrogenase (EC 1.5.99.8), encoded by WP_021287642.1.
- 1-Pyrroline-5-carboxylate + 2 H2O + Nicotinamide adenine dinucleotide => L-Glutamate + H+ + Nicotinamide adenine dinucleotide - reduced in the cytosol. 1-pyrroline-5-carboxylate dehydrogenase (EC 1.5.1.12), encoded by WP_021287642.1.
- 1-Pyrroline-5-carboxylate + 2 H+ + Nicotinamide adenine dinucleotide phosphate - reduced => Nicotinamide adenine dinucleotide phosphate + L-Proline in the cytosol. Pyrroline-5-carboxylate reductase (EC 1.5.1.2), encoded by WP_021288171.1.
- 1-Pyrroline-5-carboxylate + 2 H+ + Nicotinamide adenine dinucleotide - reduced => Nicotinamide adenine dinucleotide + L-Proline in the cytosol. Pyrroline-5-carboxylate reductase(nadh) (EC 1.5.99.8), encoded by WP_021288171.1.
- 2 ATP + L-Glutamine + H2O + Bicarbonate => 2 ADP + Carbamoyl phosphate + L-Glutamate + 2 H+ + Phosphate in the cytosol. Carbamoyl-phosphate synthase (glutamine-hydrolysing) (EC 6.3.5.5), encoded by WP_021287448.1 and WP_021288331.1.
- Carbamoyl phosphate + Ornithine <=> L-Citrulline + H+ + Phosphate in the cytosol. Ornithine carbamoyltransferase (EC 2.1.3.3), encoded by WP_021287541.1.
- L-Aspartate + ATP + L-Citrulline => AMP + N(omega)-(L-Arginino)succinate + H+ + Diphosphate in the cytosol. Argininosuccinate synthase (EC 6.3.4.5), encoded by WP_021286717.1.
- N(omega)-(L-Arginino)succinate <=> L-Arginine + Fumarate in the cytosol. Argininosuccinate lyase (EC 4.3.2.1), encoded by WP_021288109.1.
- L-Arginine + H+ => Agmatine + CO2 in the cytosol. Arginine decarboxylase (EC 4.1.1.19), encoded by WP_021286427.1.
- H2O + Nicotinamide adenine dinucleotide phosphate + Succinic semialdehyde => 2 H+ + Nicotinamide adenine dinucleotide phosphate - reduced + Succinate in the cytosol. Succinate-semialdehyde dehydrogenase (NADP) (EC 1.2.1.79), encoded by WP_021287507.1.

Genes: WP_021288120.1, WP_021286401.1, WP_021287004.1, WP_021286642.1, WP_021287237.1, WP_021286515.1, WP_021287632.1, WP_021286427.1, WP_021288109.1, WP_021286717.1, WP_021287448.1, WP_021288331.1, WP_021288169.1, WP_021288170.1, WP_031348101.1, WP_021288335.1, WP_021288062.1, WP_021287541.1, WP_021287642.1, WP_021288171.1, WP_021288479.1, WP_021287507.1